Heparin biosynthesis in Pedionomus torquatus

Class: Glycan metabolism. Proteins placed by automatic annotation (unreviewed entries).

Member: heparosan-N-sulfate-glucuronate 5-epimerase (EC 5.1.3.17). Genes: Glce (PEDTOR_R05119, A0A7K6NI15)
  [heparosan-N-sulfate](n) = [heparan-N-sulfate](n) [RHEA:20197]
Member: [heparan sulfate]-glucosamine N-sulfotransferase (EC 2.8.2.8). Genes: Ndst1 (PEDTOR_R01682, A0A7K6NXJ0)
  alpha-D-glucosaminyl-[heparan sulfate](n) + 3'-phosphoadenylyl sulfate = N-sulfo-alpha-D-glucosaminyl-[heparan sulfate](n) + adenosine 3',5'-bisphosphate + 2 H(+) [RHEA:21980]
Other members. Genes: Ndst4 (PEDTOR_R02842, A0A7K6N3M5), Ndst2 (PEDTOR_R01499, A0A7K6NLR5)
